A KEGG organism pathway
Organism: Metarhizium robertsii (Eukaryotes > Fungi > Ascomycetes > Sordariomycetes)
Genes are placed on KEGG's reference pathway by orthology. The organism may not use every step.

Genes
MAA_02217: ATP-dependent DNA helicase srs2 [K03657; EC 5.6.2.4]
MAA_00593: zinc finger domain-containing protein [K03868; EC 2.3.2.32]
MAA_03473: Cullin [K10609]
MAA_06283: DNA damage-binding protein 1 [K10610]
MAA_06081: DNA repair rad4-like protein [K10838]
MAA_10703: homocitrate synthase [K10838]
MAA_05868: UV excision repair protein Rad23 [K10839]
MAA_02912: DNA excision repair protein ERCC-8 [K10570]
MAA_01908: transcription-coupled repair protein CSB/RAD26 [K10841]
MAA_00658: DNA-directed RNA polymerase II largest subunit [K03006; EC 2.7.7.6]
MAA_00336: DNA-dependent RNA polymerase II beta subunit [K03010; EC 2.7.7.6]
MAA_01802: hypothetical protein [K03011]
MAA_03940: polymerase (RNA) II (DNA directed) polypeptide [K03012]
MAA_06406: RNA polymerase, subunit H/Rpb5 [K03013]
MAA_07079: DNA-directed RNA polymerase, subunit K/RPABC2 [K03014]
MAA_07225: RNA polymerase Rpb7-like domain-containing protein [K03015]
MAA_02710: UDP-glucose 4-epimerase Gal10 [K03016]
MAA_07111: DNA-directed RNA polymerase, M/15kDa subunit [K03017]
MAA_00683: RNA polymerase, subunit N/RPB10 [K03007]
MAA_09479: hypothetical protein [K03009]
MAA_07862: DNA-directed RNA polymerase II subunit RPB11 [K03008]
MAA_06809: serine/threonine-protein kinase [K02202; EC 2.7.11.22, 2.7.11.23]
MAA_08083: hypothetical protein [K10842]
MAA_04978: Cyclin-related protein [K06634]
MAA_05948: Rad3 protein [K10843; EC 5.6.2.4]
MAA_05298: DNA excision repair helicase [K10844; EC 5.6.2.3]
MAA_03038: DNA repair protein Rex1 [K10845]
MAA_05311: RNA polymerase II transcription factor [K03141]
MAA_04765: TFIIH basal transcription factor complex, subunit SSL1 [K03142]
MAA_02632: transcription factor TFIIH subunit Tfb4 [K03143]
MAA_02366: transcription factor tfb2-like protein [K03144]
MAA_00674: DNA excision repair protein Rad2 [K10846]
MAA_08572: hypothetical protein [K10847]
MAA_02994: replication factor-A protein 1 [K07466]
MAA_06454: DNA-directed RNA polymerase I subunit RPA1 [K10739]
MAA_01332: replication factor [K10740]
MAA_03851: DNA repair endonuclease XPF [K10848; EC 3.1.-.-]
MAA_02005: DNA repair protein rad10 [K10849]
MAA_09459: DNA polymerase family [K02327; EC 2.7.7.7]
MAA_00130: DNA polymerase delta subunit 2 [K02328]
MAA_02724: DNA polymerase subunit Cdc27 [K03504]
MAA_02554: DNA polymerase delta subunit [K03505]
MAA_04664: DNA polymerase epsilon, catalytic subunit [K02324; EC 2.7.7.7]
MAA_04417: DNA polymerase alpha/epsilon, subunit [K02325; EC 2.7.7.7]
MAA_03890: DNA polymerase epsilon subunit [K02326; EC 2.7.7.7]
MAA_01155: Histone-fold protein [K03506; EC 2.7.7.7]
MAA_03917: Proliferating cell nuclear antigen, PCNA [K04802]
MAA_07632: replication factor C, subunit 1-like protein [K10754]

Name of this pathway: Nucleotide excision repair - Metarhizium robertsii
KEGG pathway maj03420
Class: Genetic Information Processing > Replication and repair

Nucleotide excision repair (NER) is a mechanism to recognize and repair bulky DNA damage caused by compounds, environmental carcinogens, and exposure to UV-light. In humans hereditary defects in the NER pathway are linked to at least three diseases: xeroderma pigmentosum (XP), Cockayne syndrome (CS), and trichothiodystrophy (TTD). The repair of damaged DNA involves at least 30 polypeptides within two different sub-pathways of NER known as transcription-coupled repair (TCR-NER) and global genome repair (GGR-NER). TCR refers to the expedited repair of lesions located in the actively transcribed strand of genes by RNA polymerase II (RNAP II). In GGR-NER the first step of damage recognition involves XPC-hHR23B complex together with XPE complex (in prokaryotes, uvrAB complex). The following steps of GGR-NER and TCR-NER are similar.
